Aminoacyl-tRNA biosynthesis - Hymenobacter weizhouensis
KEGG pathway hyu00970
Organism: Hymenobacter weizhouensis (Prokaryotes > Bacteria > Bacteroidota > Hymenobacter)
Derived from the reference map by orthology, which does not show that the pathway is active here.
Only part of this genome's gene assignments is listed here.
Class: Genetic Information Processing > Translation

[Reactions]
  L-Tyrosine => L-Tyrosyl-tRNA(Tyr). ATP + L-Tyrosine + tRNA(Tyr) <=> AMP + Diphosphate + L-Tyrosyl-tRNA(Tyr) (R02918, EC 6.1.1.1). Catalysed by tyrosyl-tRNA synthetase: tyrS (OIS53_04585).
  L-Arginine => L-Arginyl-tRNA(Arg). ATP + L-Arginine + tRNA(Arg) <=> AMP + Diphosphate + L-Arginyl-tRNA(Arg) (R03646, EC 6.1.1.19). Catalysed by arginyl-tRNA synthetase: argS (OIS53_01270).
  L-Asparagine => L-Asparaginyl-tRNA(Asn). ATP + L-Asparagine + tRNA(Asn) <=> AMP + Diphosphate + L-Asparaginyl-tRNA(Asn) (R03648, EC 6.1.1.22). Catalysed by asparaginyl-tRNA synthetase: asnS (OIS53_13760).
  L-Asparaginyl-tRNA(Asn) => L-Aspartyl-tRNA(Asn). L-Asparaginyl-tRNA(Asn) + L-Glutamate + Orthophosphate + ADP <=> L-Aspartyl-tRNA(Asn) + L-Glutamine + ATP + H2O (R04212, EC 6.3.5.6). Catalysed by aspartyl-tRNA(Asn)/glutamyl-tRNA(Gln) amidotransferase subunit B: gatB (OIS53_04020); aspartyl-tRNA(Asn)/glutamyl-tRNA(Gln) amidotransferase subunit C: gatC (OIS53_00175).
  L-Cysteine => L-Cysteinyl-tRNA(Cys). ATP + L-Cysteine + tRNA(Cys) <=> AMP + Diphosphate + L-Cysteinyl-tRNA(Cys) (R03650, EC 6.1.1.16). Catalysed by cysteinyl-tRNA synthetase: cysS (OIS53_17395).
  Glutaminyl-tRNA => L-Glutamyl-tRNA(Gln). Glutaminyl-tRNA + L-Glutamate + Orthophosphate + ADP <=> L-Glutamyl-tRNA(Gln) + L-Glutamine + ATP + H2O (R03905, EC 6.3.5.7). Catalysed by aspartyl-tRNA(Asn)/glutamyl-tRNA(Gln) amidotransferase subunit B: gatB; aspartyl-tRNA(Asn)/glutamyl-tRNA(Gln) amidotransferase subunit C: gatC.
  L-Histidine => L-Histidyl-tRNA(His). ATP + L-Histidine + tRNA(His) <=> AMP + Diphosphate + L-Histidyl-tRNA(His) (R03655, EC 6.1.1.21). Catalysed by histidyl-tRNA synthetase: hisS (OIS53_06495).
  L-Isoleucine => L-Isoleucyl-tRNA(Ile). ATP + L-Isoleucine + tRNA(Ile) <=> AMP + Diphosphate + L-Isoleucyl-tRNA(Ile) (R03656, EC 6.1.1.5). Catalysed by isoleucyl-tRNA synthetase: ileS (OIS53_14700).
  L-Lysine => L-Lysyl-tRNA. ATP + L-Lysine + tRNA(Lys) <=> AMP + Diphosphate + L-Lysyl-tRNA (R03658, EC 6.1.1.6). Catalysed by lysyl-tRNA synthetase, class II: lysS (OIS53_09825).
  L-Methionyl-tRNA + 10-Formyltetrahydrofolate <=> Tetrahydrofolate + N-Formylmethionyl-tRNA (R03940, EC 2.1.2.9). Catalysed by methionyl-tRNA formyltransferase: fmt (OIS53_02190).
  L-Phenylalanine => L-Phenylalanyl-tRNA(Phe). ATP + L-Phenylalanine + tRNA(Phe) <=> AMP + Diphosphate + L-Phenylalanyl-tRNA(Phe) (R03660, EC 6.1.1.20). Catalysed by phenylalanyl-tRNA synthetase alpha chain: pheS (OIS53_16140); phenylalanyl-tRNA synthetase beta chain: pheT (OIS53_11070).
  L-Proline => L-Prolyl-tRNA(Pro). ATP + L-Proline + tRNA(Pro) <=> AMP + Diphosphate + L-Prolyl-tRNA(Pro) (R03661, EC 6.1.1.15). Catalysed by prolyl-tRNA synthetase: proS (OIS53_14000).
  L-Serine => L-Seryl-tRNA(Ser). ATP + L-Serine + tRNA(Ser) <=> AMP + Diphosphate + L-Seryl-tRNA(Ser) (R03662, EC 6.1.1.11). Catalysed by seryl-tRNA synthetase: serS (OIS53_19575).
  L-Threonine => L-Threonyl-tRNA(Thr). ATP + L-Threonine + tRNA(Thr) <=> AMP + Diphosphate + L-Threonyl-tRNA(Thr) (R03663, EC 6.1.1.3). Catalysed by threonyl-tRNA synthetase: thrS (OIS53_04685).
  L-Tryptophan => L-Tryptophanyl-tRNA(Trp). ATP + L-Tryptophan + tRNA(Trp) <=> AMP + Diphosphate + L-Tryptophanyl-tRNA(Trp) (R03664, EC 6.1.1.2). Catalysed by tryptophanyl-tRNA synthetase: trpS (OIS53_01360).
  L-Aspartate => L-Aspartyl-tRNA(Asp). tRNA(Asp) + L-Aspartate + ATP <=> L-Aspartyl-tRNA(Asp) + Diphosphate + AMP (R05577, EC 6.1.1.12). Catalysed by aspartyl-tRNA synthetase: aspS (OIS53_11700).
  L-Serine => L-Seryl-tRNA(Sec). ATP + L-Serine + tRNA(Sec) <=> AMP + Diphosphate + L-Seryl-tRNA(Sec) (R08218, EC 6.1.1.11). Catalysed by seryl-tRNA synthetase: serS.

[Other genes on the map]
  OIS53_12080: tRNA-His [K14226]
  OIS53_17985: tRNA-Trp [K14235]
